One subsystem of ccrgem Chondrus 1.3, a genome-scale metabolic model of Chondrus crispus: 5 reactions and 5 genes.

- trans-hexadec-2-enoyl-CoA + H2O -> (S)-3-hydroxyhexadecanoyl-CoA in the cytosol. (E)-hexadec-2-enoyl-CoA hydratase, encoded by (CHC_T00009349001_1) or (CHC_T00009110001_1) or (CHC_T00009422001_1) or (CHC_T00009190001_1).
- NAD+ + (S)-3-hydroxyhexadecanoyl-CoA -> 3-oxo-palmitoyl-CoA + NADH + H+ in the cytosol. (S)-3-hydroxypalmitoyl-CoA oxidoreductase, encoded by (CHC_T00008882001_1) or (CHC_T00009349001_1).
- 2-trans-tetradecenoyl-CoA + H2O -> (S)-3-hydroxytetradecanoyl-CoA in the cytosol. trans-tetradec-2-enoyl-CoA hydratase, encoded by (CHC_T00009349001_1) or (CHC_T00009110001_1) or (CHC_T00009422001_1) or (CHC_T00009190001_1).
- NAD+ + (S)-3-hydroxytetradecanoyl-CoA -> H+ + 3-oxo-myristoyl-CoA + NADH in the cytosol. RXN-12507, encoded by (CHC_T00008882001_1) or (CHC_T00009349001_1).
- 3-oxo-myristoyl-CoA + CoA -> acetyl-CoA + lauroyl-CoA in the cytosol. lauroyl-CoA acetyl-CoA acyltransferase, encoded by (CHC_T00009349001_1) or (CHC_T00009422001_1).

Subsystem: (8E,10E)-dodeca-8,10-dienol biosynthesis